Organism: Carpinus fangiana
Source: MapMan bin assignment (PLAZA 5.0)

L-lactate dehydrogenase (1):
Cfa012750

MapMan bin: Carbohydrate metabolism > fermentation > lactic acid fermentation
Identifier: 3.11.2
Parent bin: Carbohydrate metabolism > fermentation
Child terms with annotated genes: Carbohydrate metabolism > fermentation > lactic acid fermentation > L-lactate dehydrogenase (1)
